Pathway: Quorum sensing - Clostridium saccharoperbutylacetonicum
KEGG pathway csr02024
Organism: Clostridium saccharoperbutylacetonicum (Prokaryotes > Bacteria > Clostridia > Clostridium)
Derived from the reference map by orthology, which does not show that the pathway is active here.
Class: Cellular Processes > Cellular community - prokaryotes

Quorum sensing (QS) is a regulatory system that allows bacteria to share information about cell density and adjust gene expression accordingly. All QS bacteria produce and release chemical signal molecules called autoinducers (AIs) that increase in concentration as a function of cell density. The most commonly studied AIs belong to one of the following three categories: acylated homoserine lactones, also referred to as AI-1, used by Gram-negative bacteria; peptide signals, used by Gram-positive bacteria; and AI-2, used by both Gram-negative and Gram-positive bacteria. QS can be divided into at least 4 steps: production of AIs by the bacterial cell; release of AIs, either actively or passively, into the surrounding environment; recognition of AIs by specific receptors; and leading to changes in gene regulation once they exceed a threshold concentration. The processes controlled by QS include virulence, competence, conjugation, antibiotic production, motility, sporulation, and biofilm formation.

Interactions and regulation (reference wiring, genes placed by orthology)
Cspa_c00970 [agrD]/Cspa_c22590 [agrD] is linked to Cspa_c18640 [agrC]/Cspa_c24670 [agrC]/Cspa_c50720 [agrC] via AIP-1/AIP-2/AIP-3.
Cspa_c18640 [agrC]/Cspa_c24670 [agrC]/Cspa_c50720 [agrC] activates agrA by phosphorylation.
agrA induces expression of agrA, Cspa_c18640 [agrC]/Cspa_c24670 [agrC]/Cspa_c50720 [agrC], Cspa_c00970 [agrD]/Cspa_c22590 [agrD] and cfg group (cfg, Cspa_c00960 [agrB], Cspa_c18660 [agrB], Cspa_c22580 [agrB]).
Oxygen activates dltS.
agrA induces expression of Cspa_c55010 [blpA].
luxS is linked to R-THMF (relation type not given).
cfg group is linked to Cspa_c18640 [agrC]/Cspa_c24670 [agrC]/Cspa_c50720 [agrC] via GBAP.

Genes
luxS (Cspa_c38640): S-ribosylhomocysteine lyase LuxS [K07173; EC 4.4.1.21]
hfq (Cspa_c32350): RNA-binding protein Hfq [K03666]
trpE (Cspa_c30490): anthranilate synthase component 1 [K01657; EC 4.1.3.27]
pabA (Cspa_c30500): para-aminobenzoate synthase glutamine amidotransferase component II [K01658; EC 4.1.3.27]
aroG (Cspa_c24750): phospho-2-dehydro-3-deoxyheptonate aldolase, Phe-sensitive [K01626; EC 2.5.1.54]
kdpE (Cspa_c09120): KDP operon transcriptional regulatory protein KdpE [K07667]
Cspa_c23820: antibiotic biosynthesis monooxygenase [K11530; EC 5.3.1.32]
Cspa_c42410: ABC transporter, periplasmic substrate-binding protein [K02055]
Cspa_c27880: amino acid/amide ABC transporter substrate-binding protein, HAAT family [K01999]
Cspa_c30390: amino acid/amide ABC transporter substrate-binding protein, HAAT family [K01999]
Cspa_c35450: amino acid/amide ABC transporter substrate-binding protein, HAAT family [K01999]
braC (Cspa_c40160): leucine-, isoleucine-, valine-, threonine-, and alanine-binding protein BraC [K01999]
Cspa_c57590: amino acid/amide ABC transporter substrate-binding protein, HAAT family [K01999]
livH1 (Cspa_c35440): high-affinity branched-chain amino acid transport system permease protein LivH [K01997]
livH2 (Cspa_c40150): high-affinity branched-chain amino acid transport system permease protein LivH [K01997]
Cspa_c57600: amino acid/amide ABC transporter membrane protein 1, HAAT family [K01997]
Cspa_c35430: amino acid/amide ABC transporter membrane protein 2, HAAT family [K01998]
braE (Cspa_c40140): high-affinity branched-chain amino acid transport system permease protein BraE [K01998]
Cspa_c57610: amino acid/amide ABC transporter membrane protein 2, HAAT family [K01998]
braF (Cspa_c35420): high-affinity branched-chain amino acid transport ATP-binding protein BraF [K01995]
livG (Cspa_c40130): high-affinity branched-chain amino acid transport ATP-binding protein LivG [K01995]
Cspa_c57620: amino acid/amide ABC transporter ATP-binding protein 1, HAAT family [K01995]
livF1 (Cspa_c35410): high-affinity branched-chain amino acid transport ATP-binding protein LivF [K01996]
livF2 (Cspa_c40120): high-affinity branched-chain amino acid transport ATP-binding protein LivF [K01996]
Cspa_c57630: amino acid/amide ABC transporter ATP-binding protein 2, HAAT family [K01996]
Cspa_c54480: Zn-dependent hydrolase, including glyoxylase [K13075; EC 3.1.1.81]
lcfB (Cspa_c03140): long-chain-fatty-acid--CoA ligase LcfB [K01897; EC 6.2.1.3]
ribD1 (Cspa_c13620): riboflavin biosynthesis protein RibD [K11752; EC 3.5.4.26, 1.1.1.193]
Cspa_c30420: hypothetical protein [K09936]
Cspa_c49810: hypothetical protein [K09936]
Cspa_c58010: hypothetical protein [K09936]
Cspa_c00970: hypothetical protein [K07800]
Cspa_c22590: hypothetical protein [K07800]
Cspa_c00960: accessory gene regulator [K07813]
cfg (Cspa_c05500): putative AgrB-like protein Cfg [K07813]
Cspa_c18660: putative AgrB-like protein [K07813]
Cspa_c22580: putative AgrB-like protein 2 [K07813]
Cspa_c18640: signal transduction histidine kinase regulating citrate/malate metabolism [K07706; EC 2.7.13.3]
Cspa_c24670: histidine kinase-, DNA gyrase B-, and HSP90-like ATPase [K07706; EC 2.7.13.3]
Cspa_c50720: histidine kinase [K07706; EC 2.7.13.3]
agrA (Cspa_c18650): accessory gene regulator protein [K07707]
dltS (Cspa_c32920): sensor protein DltS [K14982; EC 2.7.13.3]
Cspa_c04660: ABC-type oligopeptide transport system, periplasmic component [K15580]
oppA (Cspa_c56110): oligopeptide-binding protein OppA [K15580]
oppB (Cspa_c56150): oligopeptide transport system permease protein OppB [K15581]
oppC2 (Cspa_c56140): oligopeptide transport system permease protein OppC [K15582]
oppD2 (Cspa_c56130): oligopeptide transport ATP-binding protein OppD [K15583]
appF4 (Cspa_c56120): oligopeptide transport ATP-binding protein AppF [K10823]
Cspa_c55010: bacteriocin-processing peptidase, cysteine peptidase, MEROPS family C39 [K20344]
dppA (Cspa_c03540): periplasmic dipeptide transport protein DppA [K02035]
appA1 (Cspa_c13880): oligopeptide-binding protein AppA [K02035]
appA2 (Cspa_c14350): oligopeptide-binding protein AppA [K02035]
appA3 (Cspa_c21240): oligopeptide-binding protein AppA [K02035]
dppB (Cspa_c03550): dipeptide transport system permease protein DppB [K02033]
appB1 (Cspa_c13890): oligopeptide transport system permease protein AppB [K02033]
appB2 (Cspa_c14360): oligopeptide transport system permease protein AppB [K02033]
Cspa_c21250: ABC-type dipeptide/oligopeptide/nickel transport system, permease component [K02033]
dppC (Cspa_c03560): dipeptide transport system permease protein DppC [K02034]
oppC1 (Cspa_c13900): oligopeptide transport system permease protein OppC [K02034]
appC (Cspa_c14370): oligopeptide transport system permease protein AppC [K02034]
Cspa_c21260: ABC-type dipeptide/oligopeptide/nickel transport system, permease component [K02034]
appD1 (Cspa_c03570): oligopeptide transport ATP-binding protein AppD [K02031]
oppD1 (Cspa_c13910): oligopeptide transport ATP-binding protein OppD [K02031]
appD2 (Cspa_c21270): oligopeptide transport ATP-binding protein AppD [K02031]
appF1 (Cspa_c03580): oligopeptide transport ATP-binding protein AppF [K02032]
appF2 (Cspa_c13920): oligopeptide transport ATP-binding protein AppF [K02032]
Cspa_c14390: oligopeptide/dipeptide ABC transporter, ATPase subunit [K02032]
Cspa_c58390: membrane protein insertase, YidC/Oxa1 family [K03217]
Cspa_c01750: preprotein translocase, SecE subunit, bacterial [K03073]
secG (Cspa_c51040): preprotein translocase, SecG subunit SecG [K03075]
secY (Cspa_c02080): protein translocase subunit SecY [K03076]
Cspa_c25600: protein translocase subunit yajC [K03210]
secA (Cspa_c06480): protein translocase subunit SecA [K03070; EC 7.4.2.8]
ftsY (Cspa_c13110): signal recognition particle receptor FtsY [K03110]
ffh (Cspa_c13130): signal recognition particle protein Ffh [K03106; EC 3.6.5.4]
spo0A (Cspa_c27540): stage 0 sporulation protein [K07699]
Cspa_c35680: hypothetical protein [K20480]
